A KEGG organism pathway
Organism: Azospirillum thermophilum (Prokaryotes > Bacteria > Alphaproteobacteria > Azospirillum)
Projected from a reference pathway through KEGG orthologs, so not all of it need apply to this organism.

Genes:
* DEW08_08745: glycosyltransferase WbuB [K03208]
* DEW08_12645: glycosyltransferase WbuB [K03208]
* cysE (DEW08_09920): serine O-acetyltransferase [K00640; EC 2.3.1.30]
* cysE (DEW08_14860): serine O-acetyltransferase [K00640; EC 2.3.1.30]
* DEW08_18990: serine acetyltransferase [K00640; EC 2.3.1.30]
* DEW08_22585: serine acetyltransferase [K00640; EC 2.3.1.30]
* cysE (DEW08_28335): serine O-acetyltransferase [K00640; EC 2.3.1.30]
* DEW08_23480: glycosyltransferase family 2 protein [K16555; EC 2.4.-.-]

Name of this pathway: Exopolysaccharide biosynthesis - Azospirillum thermophilum
KEGG pathway azz00543
Class: Metabolism > Glycan biosynthesis and metabolism

Extracellular polysaccharides or exopolysaccharides (EPS) are diverse macromolecules synthesized by microorganisms and secreted into the surrounding environment. Major parts of biofilms for bacterial communities are formed by exopolysaccharides, such as colonic acid, alginate, Psl polysaccharide, poly-N-acetyl-glucosamine and vibrio polysaccharide. Other examples of EPSs include amylovoran and stewartan in plant-pathogenic bacteria, as well as industrially used xanthan.
